GMP biosynthesis in Oleiagrimonas soli

Class: Purine metabolism. Proteins placed by automatic annotation (unreviewed entries).

Sub-pathway: GMP from XMP (L-Gln route)
Step 1 of 1: GMP synthase (glutamine-hydrolyzing) (EC 6.3.5.2). Genes: guaA (LF63_0108225, A0A099CXD9)
  XMP + L-glutamine + ATP + H2O = GMP + L-glutamate + AMP + diphosphate + 2 H(+) [RHEA:11680]
